Pathway: Arginine and proline metabolism - Leptolyngbya boryana
KEGG pathway lbo00330
Organism: Leptolyngbya boryana (Prokaryotes > Bacteria > Cyanobacteriota > Leptolyngbya)
The steps and any description are KEGG's general ones. This genome's genes are matched to them by orthology.
Class: Metabolism > Amino acid metabolism

Proline biosynthesis, glutamate => proline (module M00015, complete in this genome):
1) L-Glutamate => L-Glutamyl 5-phosphate. ATP + L-Glutamate <=> ADP + L-Glutamyl 5-phosphate (R00239, EC 2.7.2.11). Catalysed by glutamate 5-kinase: LBWT_29430.
2) L-Glutamyl 5-phosphate => L-Glutamate 5-semialdehyde. L-Glutamate 5-semialdehyde + Orthophosphate + NADP+ <=> L-Glutamyl 5-phosphate + NADPH + H+ (R03313, EC 1.2.1.41). Catalysed by glutamate-5-semialdehyde dehydrogenase: LBWT_39930, LBWT_7570.
3) L-Glutamate 5-semialdehyde <=> (S)-1-Pyrroline-5-carboxylate. L-Glutamate 5-semialdehyde <=> (S)-1-Pyrroline-5-carboxylate + H2O (R03314). Non-enzymatic.
4) (S)-1-Pyrroline-5-carboxylate <=> L-Proline. L-Proline + NADP+ <=> (S)-1-Pyrroline-5-carboxylate + NADPH + H+ (R01251, EC 1.5.1.2). Catalysed by pyrroline-5-carboxylate reductase: LBWT_9020.

Proline degradation, proline => glutamate (module M00970, complete in this genome):
1) L-Proline => (S)-1-Pyrroline-5-carboxylate. L-Proline + Quinone <=> (S)-1-Pyrroline-5-carboxylate + Hydroquinone (R01253, EC 1.5.5.2). Catalysed by RHH-type transcriptional regulator, proline utilization regulon repressor / proline dehydrogenase / delta 1-pyrroline-5-carboxylate dehydrogenase: LBWT_7910.
2) (S)-1-Pyrroline-5-carboxylate <=> L-Glutamate 5-semialdehyde. L-Glutamate 5-semialdehyde <=> (S)-1-Pyrroline-5-carboxylate + H2O (R03314). Non-enzymatic.
3) L-Glutamate 5-semialdehyde => L-Glutamate. L-Glutamate 5-semialdehyde + NADP+ + H2O <=> L-Glutamate + NADPH + H+ (R13148, EC 1.2.1.88). Catalysed by RHH-type transcriptional regulator, proline utilization regulon repressor / proline dehydrogenase / delta 1-pyrroline-5-carboxylate dehydrogenase: LBWT_7910.

Polyamine biosynthesis, arginine => agmatine => putrescine => spermidine (module M00133, partly present):
1) L-Arginine => Agmatine. L-Arginine <=> Agmatine + CO2 (R00566, EC 4.1.1.19). Catalysed by arginine decarboxylase: LBWT_24350.
2) Agmatine => Putrescine. Agmatine + H2O <=> Putrescine + Urea (R01157, EC 3.5.3.11). Catalysed by agmatinase: LBWT_57460.
3) New starting compound: S-Adenosyl-L-methionine => S-Adenosylmethioninamine. Reaction R00178. No gene is listed for this step.
4) S-Adenosylmethioninamine + Putrescine => Spermidine. Reaction R01920. No gene is listed for this step.

Further reactions:
- (S)-1-Pyrroline-5-carboxylate <=> L-Proline. L-Proline + NAD+ <=> (S)-1-Pyrroline-5-carboxylate + NADH + H+ (R01248, EC 1.5.1.2). Catalysed by pyrroline-5-carboxylate reductase: LBWT_9020.
- L-Arginine => L-Ornithine. L-Arginine + 2 H2O <=> L-Ornithine + CO2 + 2 Ammonia (R13308, EC 3.5.3.27). Catalysed by arginine dihydrolase / ornithine cyclodeaminase: LBWT_16730.
- Putrescine => N-Acetylputrescine. Acetyl-CoA + Putrescine <=> CoA + N-Acetylputrescine (R01154, EC 2.3.1.57). Catalysed by diamine N-acetyltransferase: LBWT_X1420.
- Agmatine => N1-[(S)-3-amino-3-carboxypropyl]agmatine. N1-[(S)-3-amino-3-carboxypropyl]agmatine + NADP+ + H2O <=> Agmatine + L-Aspartate 4-semialdehyde + NADPH + H+ (R13291, EC 1.5.1.55). Catalysed by carboxyaminopropylagmatine dehydrogenase: LBWT_52120.
- N1-[(S)-3-amino-3-carboxypropyl]agmatine => N1-(3-Aminopropyl)agmatine. N1-[(S)-3-amino-3-carboxypropyl]agmatine <=> N1-(3-Aminopropyl)agmatine + CO2 (R13284, EC 4.1.1.127). Catalysed by carboxyaminopropylagmatine decarboxylase: LBWT_52110.
- Creatinine <=> Creatine. Creatinine + H2O <=> Creatine (R01884, EC 3.5.2.10). Catalysed by creatinine amidohydrolase: LBWT_13690, LBWT_14870.
- Creatinine => N-Methylhydantoin. Creatinine + H2O <=> N-Methylhydantoin + Ammonia (R02922, EC 3.5.4.21). Catalysed by cytosine/creatinine deaminase: LBWT_18200, LBWT_38440, LBWT_46310.
- N-Methylhydantoin <=> N-Carbamoylsarcosine. ATP + N-Methylhydantoin + 2 H2O <=> ADP + Orthophosphate + N-Carbamoylsarcosine (R03187, EC 3.5.2.14). Catalysed by N-methylhydantoinase B: LBWT_35880.
- L-Glutamate 5-semialdehyde => L-Glutamate. L-Glutamate 5-semialdehyde + NAD+ + H2O <=> L-Glutamate + NADH + H+ (R00245, EC 1.2.1.88). Catalysed by RHH-type transcriptional regulator, proline utilization regulon repressor / proline dehydrogenase / delta 1-pyrroline-5-carboxylate dehydrogenase: LBWT_7910.
- (S)-1-Pyrroline-5-carboxylate => L-Glutamate. (S)-1-Pyrroline-5-carboxylate + NAD+ + 2 H2O <=> L-Glutamate + NADH + H+ (R00707, EC 1.2.1.88). Catalysed by RHH-type transcriptional regulator, proline utilization regulon repressor / proline dehydrogenase / delta 1-pyrroline-5-carboxylate dehydrogenase: LBWT_7910.
- L-1-Pyrroline-3-hydroxy-5-carboxylate => Hydroxyproline. Hydroxyproline + NAD+ <=> L-1-Pyrroline-3-hydroxy-5-carboxylate + NADH + H+ (R03291, EC 1.5.1.2). Catalysed by pyrroline-5-carboxylate reductase: LBWT_9020.
- L-1-Pyrroline-3-hydroxy-5-carboxylate => Hydroxyproline. Hydroxyproline + NADP+ <=> L-1-Pyrroline-3-hydroxy-5-carboxylate + NADPH + H+ (R03293, EC 1.5.1.2). Catalysed by pyrroline-5-carboxylate reductase: LBWT_9020.
- L-4-Hydroxyglutamate semialdehyde => L-erythro-4-Hydroxyglutamate. L-erythro-4-Hydroxyglutamate + NADH + H+ <=> L-4-Hydroxyglutamate semialdehyde + NAD+ + H2O (R05051, EC 1.2.1.88). Catalysed by RHH-type transcriptional regulator, proline utilization regulon repressor / proline dehydrogenase / delta 1-pyrroline-5-carboxylate dehydrogenase: LBWT_7910.
- L-erythro-4-Hydroxyglutamate => (4R)-4-Hydroxy-2-oxoglutarate. L-erythro-4-Hydroxyglutamate + 2-Oxoglutarate <=> (4R)-4-Hydroxy-2-oxoglutarate + L-Glutamate (R05052, EC 2.6.1.1). Catalysed by aspartate aminotransferase: LBWT_16850.
- L-1-Pyrroline-3-hydroxy-5-carboxylate => L-erythro-4-Hydroxyglutamate. L-1-Pyrroline-3-hydroxy-5-carboxylate + NAD+ + 2 H2O <=> L-erythro-4-Hydroxyglutamate + NADH + H+ (R04444, EC 1.2.1.88). Catalysed by RHH-type transcriptional regulator, proline utilization regulon repressor / proline dehydrogenase / delta 1-pyrroline-5-carboxylate dehydrogenase: LBWT_7910.
- L-1-Pyrroline-3-hydroxy-5-carboxylate => L-erythro-4-Hydroxyglutamate. L-1-Pyrroline-3-hydroxy-5-carboxylate + NADP+ + 2 H2O <=> L-erythro-4-Hydroxyglutamate + NADPH + H+ (R04445, EC 1.2.1.88). Catalysed by RHH-type transcriptional regulator, proline utilization regulon repressor / proline dehydrogenase / delta 1-pyrroline-5-carboxylate dehydrogenase: LBWT_7910.
- L-Ornithine <=> L-Proline. L-Ornithine <=> L-Proline + Ammonia (R00671, EC 4.3.1.12). Catalysed by arginine dihydrolase / ornithine cyclodeaminase: LBWT_16730.
- Peptide => L-Proline. Peptide + H2O <=> L-Proline + Peptide (R00135, EC 3.4.11.5). Catalysed by proline iminopeptidase: LBWT_29320, LBWT_42590.

Other genes on the map:
- LBWT_16330: amidase, Asp-tRNAAsn/Glu-tRNAGln amidotransferase

Modules complete in this genome:
- Proline biosynthesis, glutamate => proline (M00015)
- Proline degradation, proline => glutamate (M00970)
